A KEGG organism pathway
Organism: Zeus faber (John dory) (Eukaryotes > Animals > Fishes > Zeiformes)
Genes are placed on KEGG's reference pathway by orthology. The organism may not use every step.
Only part of this genome's gene assignments is listed here.

[Interactions and regulation (reference wiring, genes placed by orthology)]
  ykt6 activates stx7l.

[Genes]
  stx1a (307234679): syntaxin 1A [K04560]
  stx7l (307227377): syntaxin 7 [K08488]
  stx5a (307235643): syntaxin 5 [K08490]
  stx17 (307234349): syntaxin 17 [K08491]
  snap23.1 (307239193): synaptosomal-associated protein 23 [K08508]
  snap29 (307232250): synaptosomal-associated protein 29 [K08509]
  vamp8 (307232845): vesicle-associated membrane protein 8 [K08512]
  LOC307243217 (307243217): vesicle-associated membrane protein 8 [K08512]
  sybl1 (307236129): vesicle-associated membrane protein 7 [K08515]
  ykt6 (307232493): synaptobrevin homolog YKT6 [K08516]

Name of this pathway: SNARE interactions in vesicular transport - Zeus faber (John dory)
KEGG pathway zfa04130
Class: Genetic Information Processing > Folding, sorting and degradation
